1-deoxy-D-xylulose 5-phosphate biosynthesis in Serpentinimonas maccroryi

Class: Metabolic intermediate biosynthesis. Proteins placed by automatic annotation (unreviewed entries).

Sub-pathway: 1-deoxy-D-xylulose 5-phosphate from D-glyceraldehyde 3-phosphate and pyruvate
Step 1 of 1: 1-deoxy-D-xylulose-5-phosphate synthase (EC 2.2.1.7). Genes: dxs (SMCB_0287, A0A060NMA8)
  D-glyceraldehyde 3-phosphate + pyruvate + H(+) = 1-deoxy-D-xylulose 5-phosphate + CO2 [RHEA:12605]
